Organism: Candidatus Termititenax persephonae. Proteins placed by automatic annotation (unreviewed entries).

Sub-pathway: 2-hydroxy-3-oxobutyl phosphate from D-ribulose 5-phosphate
Step 1 of 1: 3,4-dihydroxy-2-butanone-4-phosphate synthase (EC 4.1.99.12); GTP cyclohydrolase II (EC 3.5.4.25). Genes: ribBA (NO2_0512, A0A388TGT1)
  D-ribulose 5-phosphate = (2S)-2-hydroxy-3-oxobutyl phosphate + formate + H(+) [RHEA:18457]
  GTP + 4 H2O = 2,5-diamino-6-hydroxy-4-(5-phosphoribosylamino)-pyrimidine + formate + 2 phosphate + 3 H(+) [RHEA:23704]

Sub-pathway: 5-amino-6-(D-ribitylamino)uracil from GTP
Step 2 of 4: diaminohydroxyphosphoribosylaminopyrimidine deaminase (EC 3.5.4.26); 5-amino-6-(5-phosphoribosylamino)uracil reductase (EC 1.1.1.193). Genes: ribD2 (NO2_1041, A0A388TIB3)
  2,5-diamino-6-hydroxy-4-(5-phosphoribosylamino)-pyrimidine + H2O + H(+) = 5-amino-6-(5-phospho-D-ribosylamino)uracil + NH4(+) [RHEA:21868]
  5-amino-6-(5-phospho-D-ribitylamino)uracil + NADP(+) = 5-amino-6-(5-phospho-D-ribosylamino)uracil + NADPH + H(+) [RHEA:17845]

Sub-pathway: riboflavin from 2-hydroxy-3-oxobutyl phosphate and 5-amino-6-(D-ribitylamino)uracil
Step 1 of 2: 6,7-dimethyl-8-ribityllumazine synthase (EC 2.5.1.78). Genes: ribH (NO2_1622, A0A388TJW3)
  (2S)-2-hydroxy-3-oxobutyl phosphate + 5-amino-6-(D-ribitylamino)uracil = 6,7-dimethyl-8-(1-D-ribityl)lumazine + phosphate + 2 H2O + H(+) [RHEA:26152]

Pathway: riboflavin biosynthesis (cofactor biosynthesis) in Candidatus Termititenax persephonae.
